Organism: Mus musculus (translated from human by orthology)
Evidence: text mining, prediction, high-throughput screens or automatic expansion of pathway diagrams; not curated as such by hand

Text-mined or predicted regulation:
- Egfr (Epidermal growth factor receptor) acts on [this gene product] [REACH; PMID 21364986]
- Transcription factors without a cited paper, each regulates transcription of [this gene product]: Cebpa, Ctcf, Egr1, Fos, Foxa1, Foxp1, Gata2, Mitf, Prdm14, Sox2, Stat1, Tfap2c [PAZAR, DoRothEA confidence D]; Esr2, Kmt2a, Lhx2, Otx2, Pax6, Prdm1, Sp4, Znf207 [ReMap, DoRothEA confidence D]; Hnf4a [HOCOMOCO, PAZAR, DoRothEA confidence C]; Znf263 [HOCOMOCO, JASPAR, PAZAR, DoRothEA confidence C]
- Phosphorylation at Tyr55 by Egfr [REACH; PMID 21364986]; Fgfr3 [Sparser; PMID 22045636]
- Phosphorylation at Tyr227 by Src [Reactome]

Target: Spry2
Identifier: Q9QXV8
Protein name: Protein sprouty homolog 2